Pyruvate metabolism - Brevundimonas intermedia
KEGG pathway bir00620
Organism: Brevundimonas intermedia (Prokaryotes > Bacteria > Alphaproteobacteria > Brevundimonas)
Projected from a reference pathway through KEGG orthologs, so not all of it need apply to this organism.
Only part of this genome's gene assignments is listed here.
Class: Metabolism > Carbohydrate metabolism

## CAM (Crassulacean acid metabolism), light (module M00169, complete in this genome)
1) (S)-Malate <=> Pyruvate + CO2. (S)-Malate + NADP+ <=> Pyruvate + CO2 + NADPH + H+ (R00216, EC 1.1.1.40). Catalysed by malate dehydrogenase (oxaloacetate-decarboxylating)(NADP+): ACETKC_16770.
2) Pyruvate <=> Phosphoenolpyruvate. ATP + Pyruvate + Orthophosphate <=> AMP + Phosphoenolpyruvate + Diphosphate (R00206, EC 2.7.9.1). Catalysed by pyruvate, orthophosphate dikinase: ppdK (ACETKC_04530).

## Further reactions
* Pyruvate + Thiamin diphosphate => 2-(alpha-Hydroxyethyl)thiamine diphosphate. Pyruvate + Thiamin diphosphate <=> 2-(alpha-Hydroxyethyl)thiamine diphosphate + CO2 (R00014, EC 1.2.4.1). Catalysed by pyruvate dehydrogenase E1 component subunit alpha: pdhA (ACETKC_09460).
* 2-(alpha-Hydroxyethyl)thiamine diphosphate + Enzyme N6-(lipoyl)lysine <=> [Dihydrolipoyllysine-residue acetyltransferase] S-acetyldihydrolipoyllysine + Thiamin diphosphate (R03270, EC 1.2.4.1). Catalysed by pyruvate dehydrogenase E1 component subunit alpha: pdhA.
* Enzyme N6-(dihydrolipoyl)lysine <=> Enzyme N6-(lipoyl)lysine. Enzyme N6-(dihydrolipoyl)lysine + NAD+ <=> Enzyme N6-(lipoyl)lysine + NADH + H+ (R07618, EC 1.8.1.4). Catalysed by dihydrolipoyl dehydrogenase: lpdA (ACETKC_09435), lpdA (ACETKC_17005), lpdA (ACETKC_17375).
* Phosphoenolpyruvate => Oxaloacetate. Orthophosphate + Oxaloacetate <=> H2O + Phosphoenolpyruvate + CO2 (R00345, EC 4.1.1.31). Catalysed by phosphoenolpyruvate carboxylase: ppc (ACETKC_15640).
* Phosphoenolpyruvate => Pyruvate. ATP + Pyruvate <=> ADP + Phosphoenolpyruvate (R00200, EC 2.7.1.40). Catalysed by pyruvate kinase: pyk (ACETKC_04850).
* Acetate <=> Acetyl adenylate. ATP + Acetate <=> Diphosphate + Acetyl adenylate (R00316, EC 6.2.1.1). Catalysed by acetyl-CoA synthetase: acs (ACETKC_08170).
* Acetyl adenylate <=> Acetyl-CoA. Acetyl adenylate + CoA <=> AMP + Acetyl-CoA (R00236, EC 6.2.1.1). Catalysed by acetyl-CoA synthetase: acs.
* Acetyl-CoA => (S)-Malate. (S)-Malate + CoA <=> Acetyl-CoA + H2O + Glyoxylate (R00472, EC 2.3.3.9). Catalysed by malate synthase: ACETKC_01215.
* Pyruvate => Acetate. Pyruvate + Ubiquinone + H2O <=> Acetate + Ubiquinol + CO2 (R03145, EC 1.2.5.1). Catalysed by pyruvate dehydrogenase (quinone): poxB (ACETKC_01295).
* Acetyl-CoA => Malonyl-CoA. ATP + Acetyl-CoA + HCO3- <=> ADP + Orthophosphate + Malonyl-CoA (R00742, EC 6.4.1.2). Catalysed by acetyl-CoA carboxylase, biotin carboxylase subunit: accC (ACETKC_11160); acetyl-CoA carboxylase biotin carboxyl carrier protein: accB (ACETKC_11155).
* Acetyl-CoA => alpha-Isopropylmalate. alpha-Isopropylmalate + CoA <=> Acetyl-CoA + 3-Methyl-2-oxobutanoic acid + H2O (R01213, EC 2.3.3.13). Catalysed by 2-isopropylmalate synthase: ACETKC_03375.
* Phosphoenolpyruvate => Pyruvate. Nucleoside triphosphate + Pyruvate <=> NDP + Phosphoenolpyruvate (R02320, EC 2.7.1.40). Catalysed by pyruvate kinase: pyk.
* (S)-Malate <=> Fumarate. (S)-Malate <=> Fumarate + H2O (R01082, EC 4.2.1.2). Catalysed by fumarate hydratase, class II: fumC (ACETKC_09355).
* (S)-Lactate => Pyruvate. (S)-Lactate + 2 Ferricytochrome c <=> Pyruvate + 2 Ferrocytochrome c + 2 H+ (R00196, EC 1.1.2.3). Catalysed by L-lactate dehydrogenase (cytochrome): lldD (ACETKC_04770).
* Ethanol <=> Acetaldehyde. Ethanol + NAD+ <=> Acetaldehyde + NADH + H+ (R00754, EC 1.1.1.1). Catalysed by alcohol dehydrogenase, propanol-preferring: adhP (ACETKC_06705).

## Modules complete in this genome
* CAM (Crassulacean acid metabolism), light (M00169)
